Purine nucleoside salvage in Micromonospora costi

Class: Purine metabolism. Proteins placed by automatic annotation (unreviewed entries).

Member: purine-nucleoside phosphorylase (EC 2.4.2.1). Genes: D7193_06585 (A0A3B0ACU6)
  a purine D-ribonucleoside + phosphate = a purine nucleobase + alpha-D-ribose 1-phosphate [RHEA:19805]
